MapMan bin: Multi-process regulation > UPR (Unfolded Protein Response) signalling > IRE1-bZIP60 pathway > bifunctional protein kinase and ribonuclease (IRE1)
Species: Physcomitrium patens
Database: MapMan bin assignment (MapMan store resource 542)
Identifier: 27.11.1.1
Parent bin: Multi-process regulation > UPR (Unfolded Protein Response) signalling > IRE1-bZIP60 pathway

Genes assigned to this bin (2):
- pp3c14_20430v3.1
- pp3c17_18370v3.1
